Organism: Segatella maculosa OT 289. Proteins placed by automatic annotation (unreviewed entries).

Member: aldose 1-epimerase (EC 5.1.3.3). Genes: HMPREF9944_00481 (H1HJY7), HMPREF9944_02205 (H1HQC5)
  alpha-D-glucose = beta-D-glucose [RHEA:10264]

Pathway: hexose metabolism (carbohydrate metabolism) in Segatella maculosa OT 289.
